Glutamine biosynthesis in Dehalococcoides mccartyi 195

Genome GCF_000011905.1 (Chloroflexota); 5 of 6 orthologous groups present.

- GlnA, Glutamine synthetase (COG0174; EC 6.3.1.2): DET_RS05810 (WP_010936816.1, 443 aa)
- GltB1, Glutamate synthase domain 1 (COG0067; EC 1.4.1.13): DET_RS05845 (WP_010936823.1, 376 aa)
- GltB2, Glutamate synthase domain 2 (COG0069; EC 1.4.1.13): DET_RS05835 (WP_010936821.1, 500 aa)
- GltB3, Glutamate synthase domain 3 (COG0070; EC 1.4.1.13): DET_RS05830 (WP_010936820.1, 256 aa)
- GltD, NADPH-dependent glutamate synthase small chain (COG0493; EC 1.4.1.13): DET_RS00175 (WP_010935848.1, 465 aa), DET_RS00720 (WP_041223296.1, 599 aa), DET_RS04515 (WP_010936593.1, 461 aa)
Not found in this genome: GdhA (COG0334)
